Organism: Danionella cerebrum. Proteins placed by automatic annotation (unreviewed entries).

Sub-pathway: (S)-3-hydroxy-3-methylglutaryl-CoA from 3-isovaleryl-CoA
Step 2 of 3: methylcrotonoyl-CoA carboxylase (EC 6.4.1.4). Genes: DNTS_025686 (A0A553QFG7), DNTS_004567 (A0A553QGM6)
  3-methylbut-2-enoyl-CoA + hydrogencarbonate + ATP = 3-methyl-(2E)-glutaconyl-CoA + ADP + phosphate + H(+) [RHEA:13589]

Pathway: L-leucine degradation (amino-acid degradation) in Danionella cerebrum.
